Organism: Alistipes onderdonkii WAL 8169 = DSM 19147
Category: Metabolic
Propagated by homology from PW002050

Description:
Allantoin can be degraded in anaerobic conditions. The first step involves allantoin being degraded by an allantoinase resulting in an allantoate. This compound in turn is metabolized by reacting with water and 2 hydrogen ions through an allantoate amidohydrolase resulting in the release of a carbon dioxide, ammonium and an S-ureidoglycine. The latter compund is further degrades through a S-ureidoglycine aminohydrolase resulting in the release of an ammonium and an S-ureidoglycolate. S-ureidoglycolate can be metabolized into oxalurate by two different reactions. The first reactions involves a NAD driven ureidoglycolate dehydrogenase resulting in the release of a hydrogen ion , an NADH and a oxalurate. On the other hand S-ureidoglycolate can react with NADP resulting in the release of an NADPH, a hydroge ion and an oxalurate. It is hypothesized that oxalurate can interact with a phosphate and release a a carbamoyl phosphate and an oxamate. The carbamoyl phosphate can be further degraded by reacting with an ADP, and a hydrogen ion through a carbamate kinase resulting in the release of an ammonium , ATP and carbon dioxide

Compounds and other labels in the diagram:
(S)-(+)-allantoin; (S)-Ureidoglycolic acid; Adenosine diphosphate; Adenosine triphosphate; Allantoic acid; Ammonium; Carbamoyl phosphate; Carbon dioxide; Hydrogen Ion; NAD; NADH; NAD  H+; NADP; NADPH; Oxalureate; Oxamate; Phosphate; S-ureidoglycine; Water

Pathway: Allantoin Degradation (Anaerobic) (PW500081)